RNA biosynthesis > RNA polymerase II-dependent transcription > transcription co-activation > SAGA complex > HAT histone acetyltransferase module > component ADA2
Davidia involucrata, MapMan bin assignment (PLAZA 5.0)

Identifier: 15.3.4.3.1.2
Parent bin: RNA biosynthesis > RNA polymerase II-dependent transcription > transcription co-activation > SAGA complex > HAT histone acetyltransferase module

Genes assigned to this bin (4):
Dinv15367 Dinv04405 Dinv21285 Dinv32706
